One subsystem of AGORA2 Haemophilus parainfluenzae 215035 2 ISO5, a genome-scale metabolic model of Haemophilus parainfluenzae 215035 2 ISO5, version 2.01: 12 reactions and 10 genes.
Reactions are grouped by the subsystem they have in other AGORA2 strains.

- cytosine + H2O + H+ -> Ammonium + uracil in the cytoplasm. Cytosine Deaminase (EC 3.5.4.1), encoded by Haemophilus_parainfluenzae_215035_2_ISO5__.RAST.CDS.274.
- phosphate + Uridine <-> alpha-D-Ribose 1-phosphate + uracil in the cytoplasm. Pyrimidine-Nucleoside Phosphorylase (Uracil) (EC 2.4.2.2, 2.4.2.3), encoded by Haemophilus_parainfluenzae_215035_2_ISO5__.RAST.CDS.1381.
- dUTP + H2O -> dUMP + H+ + Diphosphate in the cytoplasm. DUTP Diphosphatase (EC 3.6.1.-, 3.6.1.23, 3.6.1.9), encoded by Haemophilus_parainfluenzae_215035_2_ISO5__.RAST.CDS.1152.
- dUMP + H2O -> Deoxyuridine + phosphate in the cytoplasm. 5-Nucleotidase (dUMP) (EC 3.1.3.5, 3.1.3.89), encoded by Haemophilus_parainfluenzae_215035_2_ISO5__.RAST.CDS.1861 or Haemophilus_parainfluenzae_215035_2_ISO5__.RAST.CDS.1612 or Haemophilus_parainfluenzae_215035_2_ISO5__.RAST.CDS.134 or Haemophilus_parainfluenzae_215035_2_ISO5__.RAST.CDS.135 or Haemophilus_parainfluenzae_215035_2_ISO5__.RAST.CDS.398.
- 5-Methylcytosine + H2O + H+ -> Ammonium + Thymine in the cytoplasm. 5-Methylcytosine aminohydrolase (EC 3.5.4.1), encoded by Haemophilus_parainfluenzae_215035_2_ISO5__.RAST.CDS.274.
- dCMP + H2O -> Deoxycytidine + phosphate in the cytoplasm. 5-Nucleotidase (dCMP) (EC 3.1.3.5, 3.1.3.89), encoded by Haemophilus_parainfluenzae_215035_2_ISO5__.RAST.CDS.134 or Haemophilus_parainfluenzae_215035_2_ISO5__.RAST.CDS.135 or Haemophilus_parainfluenzae_215035_2_ISO5__.RAST.CDS.1861 or Haemophilus_parainfluenzae_215035_2_ISO5__.RAST.CDS.1612.
- Deoxycytidine + H2O + H+ -> Deoxyuridine + Ammonium in the cytoplasm. Deoxycytidine Deaminase (EC 3.5.4.5), encoded by Haemophilus_parainfluenzae_215035_2_ISO5__.RAST.CDS.1035.
- CMP + H2O -> Cytidine + phosphate in the cytoplasm. 5-Nucleotidase (CMP) (EC 3.1.3.5, 3.1.3.91), encoded by Haemophilus_parainfluenzae_215035_2_ISO5__.RAST.CDS.135 or Haemophilus_parainfluenzae_215035_2_ISO5__.RAST.CDS.134 or Haemophilus_parainfluenzae_215035_2_ISO5__.RAST.CDS.1861 or Haemophilus_parainfluenzae_215035_2_ISO5__.RAST.CDS.1612.
- Cytidine + H2O + H+ -> Ammonium + Uridine in the cytoplasm. Cytidine Deaminase (EC 3.5.4.5), encoded by Haemophilus_parainfluenzae_215035_2_ISO5__.RAST.CDS.1035.
- dTMP + H2O -> phosphate + Thymidine in the cytoplasm. 5-Nucleotidase (dTMP) (EC 3.1.3.35, 3.1.3.5, 3.1.3.89), encoded by Haemophilus_parainfluenzae_215035_2_ISO5__.RAST.CDS.135 or Haemophilus_parainfluenzae_215035_2_ISO5__.RAST.CDS.134 or Haemophilus_parainfluenzae_215035_2_ISO5__.RAST.CDS.1861 or Haemophilus_parainfluenzae_215035_2_ISO5__.RAST.CDS.1612.
- H2O + P1,P4-Bis(5-uridyl) tetraphosphate; UppppU <-> 2 H+ + UMP + UTP in the cytoplasm. P1,P4-Bis(5-nucleosyl)-tetraphosphate nucleotidohydrolase (EC 3.6.1.17), encoded by Haemophilus_parainfluenzae_215035_2_ISO5__.RAST.CDS.1129.
- H2O + UMP -> phosphate + Uridine in the cytoplasm. 5-Nucleotidase (UMP) (EC 3.1.3.5), encoded by Haemophilus_parainfluenzae_215035_2_ISO5__.RAST.CDS.134 or Haemophilus_parainfluenzae_215035_2_ISO5__.RAST.CDS.135 or Haemophilus_parainfluenzae_215035_2_ISO5__.RAST.CDS.1612 or Haemophilus_parainfluenzae_215035_2_ISO5__.RAST.CDS.1861.

Genes: Haemophilus_parainfluenzae_215035_2_ISO5__.RAST.CDS.274, Haemophilus_parainfluenzae_215035_2_ISO5__.RAST.CDS.1035, Haemophilus_parainfluenzae_215035_2_ISO5__.RAST.CDS.1152, Haemophilus_parainfluenzae_215035_2_ISO5__.RAST.CDS.1861, Haemophilus_parainfluenzae_215035_2_ISO5__.RAST.CDS.1612, Haemophilus_parainfluenzae_215035_2_ISO5__.RAST.CDS.134, Haemophilus_parainfluenzae_215035_2_ISO5__.RAST.CDS.135, Haemophilus_parainfluenzae_215035_2_ISO5__.RAST.CDS.398, Haemophilus_parainfluenzae_215035_2_ISO5__.RAST.CDS.1381, Haemophilus_parainfluenzae_215035_2_ISO5__.RAST.CDS.1129

Subsystem: Pyrimidine catabolism